DNA damage response > DNA repair polymerase activities > DNA polymerase theta (TEB)
Ostreococcus lucimarinus, MapMan bin assignment (Mercator4 X4, Ensembl Plants 39)

Identifier: 14.4.2
Parent bin: DNA damage response > DNA repair polymerase activities

Genes assigned to this bin (1):
- OSTLU_34768 (predicted protein)
